# Oxidative phosphorylation - Pseudomonas benzenivorans
KEGG pathway pbez00190
Organism: Pseudomonas benzenivorans (Prokaryotes > Bacteria > other Gammaproteobacteria > Pseudomonas)
Derived from the reference map by orthology, which does not show that the pathway is active here.
Only part of this genome's gene assignments is listed here.
Class: Metabolism > Energy metabolism

## Reactions
  Succinate + Quinone => Fumarate + Hydroquinone. Quinone + Succinate <=> Hydroquinone + Fumarate (R02164, EC 1.3.5.1). Catalysed by succinate dehydrogenase flavoprotein subunit: sdhA (SBP02_09665); succinate dehydrogenase cytochrome b subunit: sdhC (SBP02_09655); succinate dehydrogenase membrane anchor subunit: sdhD (SBP02_09660).
  Ubiquinone + NADH + H+ => Ubiquinol + NAD+. Ubiquinone + NADH + H+ + 4 H+ <=> Ubiquinol + NAD+ + 4 H+ (R11945, EC 7.1.1.2). Catalysed by NADH-quinone oxidoreductase subunit E: nuoE (SBP02_10600); NADH-quinone oxidoreductase subunit F: nuoF (SBP02_10605); NADH-quinone oxidoreductase subunit G: nuoG (SBP02_10610); NADH-quinone oxidoreductase subunit H: nuoH (SBP02_10615); NADH-quinone oxidoreductase subunit I: nuoI (SBP02_10620); NADH-quinone oxidoreductase subunit J: nuoJ (SBP02_10625); NADH-quinone oxidoreductase subunit K: nuoK (SBP02_10630); NADH-quinone oxidoreductase subunit L: nuoL (SBP02_10635); NADH-quinone oxidoreductase subunit M: nuoM (SBP02_10640); NADH-quinone oxidoreductase subunit N: nuoN (SBP02_10645).

## Other genes on the map
  ccoN (SBP02_09515): cytochrome c oxidase cbb3-type subunit I [K00404; EC 7.1.1.9]
  ccoN (SBP02_09535): cytochrome c oxidase cbb3-type subunit I [K00404; EC 7.1.1.9]
  ccoO (SBP02_09510): cytochrome c oxidase cbb3-type subunit II [K00405]
  ccoO (SBP02_09530): cytochrome c oxidase cbb3-type subunit II [K00405]
  ccoP (SBP02_09500): cytochrome c oxidase cbb3-type subunit III [K00406]
  ccoP (SBP02_09520): cytochrome c oxidase cbb3-type subunit III [K00406]
  petA (SBP02_16215): ubiquinol-cytochrome c reductase iron-sulfur subunit [K00411; EC 7.1.1.8]
  SBP02_16210: cytochrome bc complex cytochrome b subunit [K00412]
  cydB (SBP02_16975): cytochrome bd ubiquinol oxidase subunit II [K00426; EC 7.1.1.7]
  ppk1 (SBP02_01125): polyphosphate kinase [K00937; EC 2.7.4.1]
  ppa (SBP02_17615): inorganic pyrophosphatase [K01507; EC 3.6.1.1]
  atpB (SBP02_20730): F-type H+-transporting ATPase subunit a [K02108]
  atpE (SBP02_20735): F-type H+-transporting ATPase subunit c [K02110]
  atpA (SBP02_20750): F-type H+/Na+-transporting ATPase subunit alpha [K02111; EC 7.1.2.2, 7.2.2.1]
  atpD (SBP02_20760): F-type H+/Na+-transporting ATPase subunit beta [K02112; EC 7.1.2.2, 7.2.2.1]
  SBP02_20765: F0F1 ATP synthase subunit epsilon [K02114]
  atpG (SBP02_20755): F-type H+-transporting ATPase subunit gamma [K02115]
  cyoE (SBP02_20390): heme o synthase [K02257; EC 2.5.1.141]
  ctaD (SBP02_13465): cytochrome c oxidase subunit I [K02274; EC 7.1.1.9]
  ctaD (SBP02_20425): cytochrome c oxidase subunit I [K02274; EC 7.1.1.9]
  SBP02_13470: c-type cytochrome [K02275; EC 7.1.1.9]
  SBP02_13460: cytochrome c oxidase subunit 3 [K02276; EC 7.1.1.9]

## Modules complete in this genome
  Cytochrome c oxidase, cbb3-type (M00156)
  NADH:quinone oxidoreductase, prokaryotes (M00144)
  Succinate dehydrogenase, prokaryotes (M00149)
  Cytochrome bc1 complex respiratory unit (M00151)
  Cytochrome c oxidase, prokaryotes (M00155)
  F-type ATPase, prokaryotes and chloroplasts (M00157)
